Pathway: Ubiquinone and other terpenoid-quinone biosynthesis - Basfia succiniciproducens
KEGG pathway bsun00130
Organism: Basfia succiniciproducens (Prokaryotes > Bacteria > other Gammaproteobacteria > Basfia)
Genes are placed on KEGG's reference pathway by orthology. The organism may not use every step.
Class: Metabolism > Metabolism of cofactors and vitamins

Menaquinone biosynthesis, chorismate (+ polyprenyl-PP) => menaquinol (module M00116, partly present):
1. Chorismate <=> Isochorismate (R01717, EC 5.4.4.2). Catalysed by menaquinone-specific isochorismate synthase: A4G13_06625.
2. Isochorismate => 2-Succinyl-5-enolpyruvyl-6-hydroxy-3-cyclohexene-1-carboxylate. Isochorismate + 2-Oxoglutarate <=> 2-Succinyl-5-enolpyruvyl-6-hydroxy-3-cyclohexene-1-carboxylate + CO2 (R08165, EC 2.2.1.9). Catalysed by 2-succinyl-5-enolpyruvyl-6-hydroxy-3-cyclohexene-1-carboxylate synthase: A4G13_06630.
3. 2-Succinyl-5-enolpyruvyl-6-hydroxy-3-cyclohexene-1-carboxylate => (1R,6R)-6-Hydroxy-2-succinylcyclohexa-2,4-diene-1-carboxylate. 2-Succinyl-5-enolpyruvyl-6-hydroxy-3-cyclohexene-1-carboxylate <=> (1R,6R)-6-Hydroxy-2-succinylcyclohexa-2,4-diene-1-carboxylate + Pyruvate (R08166, EC 4.2.99.20). Catalysed by 2-succinyl-6-hydroxy-2,4-cyclohexadiene-1-carboxylate synthase: A4G13_06635.
4. (1R,6R)-6-Hydroxy-2-succinylcyclohexa-2,4-diene-1-carboxylate => 2-Succinylbenzoate. 2-Succinylbenzoate + H2O <=> (1R,6R)-6-Hydroxy-2-succinylcyclohexa-2,4-diene-1-carboxylate (R04031, EC 4.2.1.113). Catalysed by o-succinylbenzoate synthase: A4G13_06290.
5. 2-Succinylbenzoate => 2-Succinylbenzoyl-CoA. ATP + 2-Succinylbenzoate + CoA <=> AMP + Diphosphate + 2-Succinylbenzoyl-CoA (R04030, EC 6.2.1.26). Catalysed by o-succinylbenzoate---CoA ligase: A4G13_02105.
6. 2-Succinylbenzoyl-CoA <=> 1,4-Dihydroxy-2-naphthoyl-CoA. 2-Succinylbenzoyl-CoA <=> 1,4-Dihydroxy-2-naphthoyl-CoA + H2O (R07263, EC 4.1.3.36). Catalysed by naphthoate synthase: A4G13_06640.
7. 1,4-Dihydroxy-2-naphthoyl-CoA => 1,4-Dihydroxy-2-naphthoate. 1,4-Dihydroxy-2-naphthoyl-CoA + H2O <=> 1,4-Dihydroxy-2-naphthoate + CoA (R07262, EC 3.1.2.28). Catalysed by 1,4-dihydroxy-2-naphthoyl-CoA hydrolase: A4G13_04335.
8. 1,4-Dihydroxy-2-naphthoate + all-trans-Polyprenyl diphosphate => Demethylmenaquinol. all-trans-Polyprenyl diphosphate + 1,4-Dihydroxy-2-naphthoate <=> Demethylmenaquinol + Diphosphate + CO2 (R10757, EC 2.5.1.74). Catalysed by 1,4-dihydroxy-2-naphthoate polyprenyltransferase: A4G13_06410.
9. Demethylmenaquinol => Menaquinol. Reaction R09736. No gene is listed for this step.

Further reactions:
Phylloquinone => Phylloquinol. Phylloquinone + NADH + H+ <=> Phylloquinol + NAD+ (R03816, EC 1.6.5.2). Catalysed by NAD(P)H dehydrogenase (quinone): A4G13_01940; NAD(P)H dehydrogenase (quinone): A4G13_09235.
Menaquinone => Menaquinol. Menaquinone + H+ + NADH <=> Menaquinol + NAD+ (R02964, EC 1.6.5.2). Catalysed by NAD(P)H dehydrogenase (quinone): A4G13_01940; NAD(P)H dehydrogenase (quinone): A4G13_09235.
